# Nutrient uptake > nitrogen assimilation > ammonium assimilation > glutamate synthase activities > Fd-dependent glutamate synthase (Fd-GOGAT)

Organism: Physcomitrium patens
Source: MapMan bin assignment (MapMan store resource 542)

Genes assigned to this bin (2):
- pp3c7_6520v3.1
- pp3c8_17940v3.1

Identifier: 25.1.4.2.1
Parent bin: Nutrient uptake > nitrogen assimilation > ammonium assimilation > glutamate synthase activities
